Organism: Oryza sativa ssp. japonica
Source: MapMan bin assignment (PLAZA 5.0)

Kinase (3):
LOC4326958 LOC4342980 LOC4334794

Dehydrogenase (1):
- LOC4334188 (uncharacterized LOC4334188)

Lysine (6):
- LOC4332231 (probable 4-hydroxy-tetrahydrodipicolinate reductase 2, chloroplastic)
- LOC4332563 (probable LL-diaminopimelate aminotransferase, chloroplastic)
- LOC4335317 (4-hydroxy-tetrahydrodipicolinate synthase 1, chloroplastic)
- LOC4336734 (4-hydroxy-tetrahydrodipicolinate synthase 1, chloroplastic)
- LOC4329224 (probable 4-hydroxy-tetrahydrodipicolinate reductase 1, chloroplastic)
- LOC4329234 (probable diaminopimelate decarboxylase, chloroplastic)

Bifunctional homoserine dehydrogenase and kinase (2):
LOC4346642, LOC4345328

Homoserine kinase (1):
LOC4331255

Methionine (23):
ARD, HSFA2D, LOC107275791, LOC107276080, LOC107276095, LOC107276273, LOC4324713, LOC4326460, LOC4332095, LOC4332956, LOC4337347, LOC4337554, LOC4339898, LOC4340283, LOC4348560, LOC4348561, LOC4348647, LOC4348656, LOC4350083, LOC4350524, LOC4352747, LOC4352832, LOC4352833

Threonine (2):
LOC4325651 LOC4339521

Isoleucine (16):
LOC4325375, Os10g0549500, LOC4346318, LOC4336645, LOC4339677, LOC4343379, LOC4335672, LOC4329938, Os02g0608600, LOC4350218, LOC4329450, LOC4332151, Os11g0256050, LOC4339583, LOC4331322, LOC4349123

MapMan bin: Amino acid metabolism > biosynthesis > aspartate family > aspartate-derived amino acids
Identifier: 4.1.2.2
Parent bin: Amino acid metabolism > biosynthesis > aspartate family
Child terms with annotated genes: Amino acid metabolism > biosynthesis > aspartate family > aspartate-derived amino acids > aspartate kinase (3); Amino acid metabolism > biosynthesis > aspartate family > aspartate-derived amino acids > aspartate-semialdehyde dehydrogenase (1); Amino acid metabolism > biosynthesis > aspartate family > aspartate-derived amino acids > lysine (6); Amino acid metabolism > biosynthesis > aspartate family > aspartate-derived amino acids > bifunctional homoserine dehydrogenase and aspartate kinase (2); Amino acid metabolism > biosynthesis > aspartate family > aspartate-derived amino acids > homoserine kinase (1); Amino acid metabolism > biosynthesis > aspartate family > aspartate-derived amino acids > methionine (23); Amino acid metabolism > biosynthesis > aspartate family > aspartate-derived amino acids > threonine (2); Amino acid metabolism > biosynthesis > aspartate family > aspartate-derived amino acids > isoleucine (16)
